# Fanconi anemia pathway - Bombus impatiens (common eastern bumble bee)
KEGG pathway bim03460
Organism: Bombus impatiens (common eastern bumble bee) (Eukaryotes > Animals > Insects > Hymenoptera)
Derived from the reference map by orthology, which does not show that the pathway is active here.
Class: Genetic Information Processing > Replication and repair

## Interactions and regulation (reference wiring, genes placed by orthology)
Key: -> activation, -| inhibition, => induced expression, =| repressed expression, --- binding, -+- dissociation, ..> indirect effect, -/- lost interaction, ... state change.
100743410 [ATR] phosphorylates Fancm and FANCI
100743410 [ATR] phosphorylates 100740095 [BRCA1]
the complex of Usp1 + 100746553 [WDR48] -| Fancl
The complex of Fancm + Fancl + 100740962 [UBE2T] ubiquitinates FANCI
the complex of Blm + 100745493 [RMI1] + Top3alpha/Top3beta --- Fancm; RpA-70 group (RpA-70, 100746970 [RFA2], 100747206 [RFA2], 100750109 [RPA3])
100740616 [BRIP1] --- 100747199 [BRCA2]
100740616 [BRIP1] -> the complex of Mlh1 + Pms2
100747199 [BRCA2] -> 100747976 [RAD51]
100742457 [FAN1] -> the complex of Mlh1 + Pms2

## Genes
100743410: serine/threonine-protein kinase atr [K06640; EC 2.7.11.1]
Fancm (100743989): Fanconi anemia group M protein isoform X1 [K10896]
Fancl (100746871): E3 ubiquitin-protein ligase FANCL isoform X1 [K10606; EC 2.3.2.27]
100746553: WD repeat-containing protein 48 [K15361]
Usp1 (100744437): ubiquitin carboxyl-terminal hydrolase 1 [K11832; EC 3.4.19.12]
100740962: ubiquitin-conjugating enzyme E2 T-like [K13960; EC 2.3.2.23]
FANCI (100740493): Fanconi anemia group I protein isoform X2 [K10895]
100747199: breast cancer type 2 susceptibility protein homolog isoform X1 [K08775]
100747976: DNA repair protein RAD51 homolog A [K04482]
100740095: breast cancer type 1 susceptibility protein-like isoform X1 [K10605; EC 2.3.2.27]
100740616: Fanconi anemia group J protein homolog [K15362; EC 5.6.2.3]
100742457: fanconi-associated nuclease 1 [K15363; EC 3.1.21.-, 3.1.4.1]
Mlh1 (100747510): DNA mismatch repair protein Mlh1 isoform X1 [K08734]
Pms2 (100748372): mismatch repair endonuclease PMS2 isoform X2 [K10858]
Rev1 (100746282): DNA repair protein REV1 isoform X1 [K03515; EC 2.7.7.-]
DNApol-zeta (100740097): DNA polymerase zeta catalytic subunit isoform X1 [K02350; EC 2.7.7.7]
DNApol-eta (100742750): DNA polymerase eta [K03509; EC 2.7.7.7]
PolI (100740487): DNA polymerase iota [K03510; EC 2.7.7.7]
100745493: recQ-mediated genome instability protein 1 isoform X1 [K10990]
Top3alpha (100745632): DNA topoisomerase 3-alpha isoform X1 [K03165; EC 5.6.2.1]
Top3beta (100750055): DNA topoisomerase 3-beta-1 [K03165; EC 5.6.2.1]
Blm (105680193): Bloom syndrome protein homolog isoform X2 [K10901; EC 5.6.2.4]
RpA-70 (100747726): replication protein A 70 kDa DNA-binding subunit isoform X1 [K07466]
100746970: replication protein A 32 kDa subunit isoform X1 [K10739]
100747206: replication protein A 32 kDa subunit-like [K10739]
100750109: uncharacterized protein LOC100750109 [K10740]
mus81 (100749465): crossover junction endonuclease MUS81 [K08991; EC 3.1.22.-]
mms4 (100744235): crossover junction endonuclease EME1 isoform X1 [K10882; EC 3.1.22.-]
mei-9 (100741106): DNA repair endonuclease XPF [K10848; EC 3.1.-.-]
Ercc1 (100746091): DNA excision repair protein ERCC-1 [K10849]
slx1 (105680979): structure-specific endonuclease subunit slx1 [K15078; EC 3.6.1.-]
